# Measles - Cervus canadensis (wapiti)
KEGG pathway ccad05162
Organism: Cervus canadensis (wapiti) (Eukaryotes > Animals > Mammals > Artiodactyla)
Genes are placed on KEGG's reference pathway by orthology. The organism may not use every step.
Class: Human Diseases > Infectious disease: viral

Measles virus (MV) is highly contagious virus that leads infant death worldwide. Humans are the unique natural reservoir for this virus. MV infection is characterized by virus-induced immune suppression that can lead to increased susceptibility to secondary bacterial and viral infections. The P, V and C proteins act as virulence factors to suppress innate immune response in host by inhibiting signaling for both type I IFN induction and JAK/STAT-mediated interferon-stimulated gene (ISG) induction. Moreover,  H protein expressed on viral particles and binding to SLAM or CD46,  as well as N protein liberated from infected cells and interacting with Fc-gamma R, causes an inhibition of IL-12 synthesis in dendritic cells. IL-12 is a key cytokine inducing cellular immune responses to protect host from the harm caused by pathogenic infections.

## Interactions and regulation (reference wiring, genes placed by orthology)
Key: -> activation, -| inhibition, => induced expression, =| repressed expression, --- binding, -+- dissociation, ..> indirect effect, -/- lost interaction, ... state change.
CD46 group (CD46, 122452312 [CD46], 122452313 [CD46], 122452377 [CD46], 122452376 [CD46]) --- MSN/122449484 [MSN]
RIGI/122452766 [RIGI] -> MAVS
MAVS -> TRAF3; CHUK/IKBKB/IKBKG
TRAF3 -> the complex of IKBKE + TBK1
the complex of IKBKE + TBK1 -> IRF3 (phosphorylation)
IRF3 => 122452950 [IFNA] group (122452950 [IFNA], 122453310 [IFNA], 122453141 [IFNA], 122452999 [IFNA], 122453000 [IFNA], 122453001 [IFNA], 122452998 [IFNA], 122453350 [IFNA]); 122453394 [IFNB] group (122453394 [IFNB], 122453400 [IFNB], 122453398 [IFNB], 122453396 [IFNB], 122453397 [IFNB], 122453395 [IFNB])
CHUK/IKBKB/IKBKG -> NFKBIB/NFKBIA
IFIH1 -> MAVS
NFKB1/RELA => 122452950 [IFNA] group; 122453394 [IFNB] group
TLR2/TLR4 -> MYD88
MYD88 -> IRAK1/IRAK4
IRAK1/IRAK4 -> TRAF6
TRAF6 -> the complex of MAP3K7 + TAB2
the complex of MAP3K7 + TAB2 -> CHUK/IKBKB/IKBKG (phosphorylation)
the complex of MAP3K7 + TAB2 -> MAPK9/MAPK10/MAPK8 (indirect effect)
MAPK9/MAPK10/MAPK8 -> JUN/FOS
JUN/FOS => IL1A/IL1B; IL6; IL12A/IL12B
TLR7/TLR9 -> MYD88
IRAK1/IRAK4 -> IRF7
IRF7 => 122452950 [IFNA] group; 122453394 [IFNB] group
122453310 [IFNA] group (122452950 [IFNA], 122453310 [IFNA], 122453141 [IFNA], 122452999 [IFNA], 122453000 [IFNA], 122453001 [IFNA], 122452998 [IFNA], 122453350 [IFNA], 122453394 [IFNB], 122453400 [IFNB], 122453398 [IFNB], 122453396 [IFNB], 122453397 [IFNB], 122453395 [IFNB]) -> IFNAR1/IFNAR2
IFNAR1/IFNAR2 --- JAK1/TYK2
JAK1/TYK2 -> STAT1/STAT2 (phosphorylation)
STAT1/STAT2 --- IRF9
IRF9 => 122422848 [OAS] group (122422848 [OAS], 122422854 [OAS], 122422844 [OAS], 122422833 [OAS]); ADAR; MX2/MX1; EIF2AK1 group (EIF2AK1, EIF2AK2, EIF2AK3, EIF2AK4)
RACK1 --- IFNAR1/IFNAR2; STAT1/STAT2
TNFAIP3 -| TRAF6
NFKB1/RELA => IL1A/IL1B; IL6; IL12A/IL12B
EIF2AK1 group phosphorylates EIF2S1/122440684 [EIF2S1]
FASLG -> FAS
FAS -> FADD
FADD -> CASP8
CASP8 -> CASP3; BID
BID -> BAX; BAK1
RCHY1 -| TP53 (ubiquitination)
TP73 => BBC3
TRADD -> FADD
BAD -| BCL2; BCL2L1/122449331 [BCL2L1]/122441342 [BCL2L1]
BCL2 -| BAX; BAK1
122438479 [CYC] group (122438479 [CYC], 122440592 [CYC], 122432475 [CYC], 122434040 [CYC], 122435448 [CYC], 122443337 [CYC], 122453615 [CYC], 122444772 [CYC], 122454513 [CYC], 122436938 [CYC]) -> CASP9
CASP9 -> CASP3
APAF1 -> CASP9
CDKN1B -| the complex of CCND1 group (CCND1, CCND2, CCND3, CCNE1, CCNE2) + CDK4/CDK6/CDK2
IL2 -> IL2RA group (IL2RA, IL2RB, IL2RG, 122423666 [IL2RB])
IL2RA group --- JAK1/JAK3
JAK1/JAK3 -> STAT3/122441616 [STAT5A]/122441627 [STAT5B] (phosphorylation)
CD28 -> PIK3R2 group (PIK3R2, PIK3R1, PIK3R3, PIK3CD, PIK3CA, 122445271 [PIK3CA_B_D]) (indirect effect)
PIK3R2 group -> Phosphatidylinositol-3,4,5-trisphosphate
Phosphatidylinositol-3,4,5-trisphosphate -> AKT2/AKT3/AKT1
AKT2/AKT3/AKT1 -| GSK3B (phosphorylation)
CBLB -| PIK3R2 group (ubiquitination)
SLAMF1 -| IL12A/IL12B (repression)
FCGR2B -| IL12A/IL12B (repression)

## Genes
122452312: LOW QUALITY PROTEIN: membrane cofactor protein-like [K04007]
122452313: uncharacterized protein LOC122452313 [K04007]
122452377: membrane cofactor protein-like [K04007]
122452376: membrane cofactor protein-like isoform X1 [K04007]
CD46 (122451854): membrane cofactor protein isoform X1 [K04007]
122449484: moesin-like [K05763]
MSN (122434488): moesin [K05763]
SLAMF1 (122430798): signaling lymphocytic activation molecule [K06536]
CD209 (122439296): CD209 antigen [K06563]
122452766: antiviral innate immune response receptor RIG-I-like [K12646; EC 5.6.2.6]
RIGI (122453331): antiviral innate immune response receptor RIG-I [K12646; EC 5.6.2.6]
IFIH1 (122453719): interferon-induced helicase C domain-containing protein 1 [K12647; EC 5.6.2.6]
MAVS (122448857): mitochondrial antiviral-signaling protein isoform X1 [K12648]
TRAF3 (122454978): TNF receptor-associated factor 3 isoform X1 [K03174]
IKBKE (122451810): inhibitor of nuclear factor kappa-B kinase subunit epsilon isoform X1 [K07211; EC 2.7.11.10]
TBK1 (122427358): serine/threonine-protein kinase TBK1 [K05410; EC 2.7.11.10]
IRF3 (122421010): interferon regulatory factor 3 [K05411]
CHUK (122446045): inhibitor of nuclear factor kappa-B kinase subunit alpha isoform X1 [K04467; EC 2.7.11.10]
IKBKB (122432633): inhibitor of nuclear factor kappa-B kinase subunit beta isoform X1 [K07209; EC 2.7.11.10]
IKBKG (122434540): NF-kappa-B essential modulator isoform X1 [K07210]
NFKBIB (122420247): NF-kappa-B inhibitor beta [K02581]
NFKBIA (122455294): NF-kappa-B inhibitor alpha [K04734]
NFKB1 (122422050): nuclear factor NF-kappa-B p105 subunit isoform X1 [K02580]
RELA (122430633): transcription factor p65 isoform X1 [K04735]
TLR7 (122435292): toll-like receptor 7 isoform X1 [K05404]
TLR9 (122425090): toll-like receptor 9 isoform X1 [K10161]
MYD88 (122424834): myeloid differentiation primary response protein MyD88 [K04729]
IRAK1 (122434303): interleukin-1 receptor-associated kinase 1 isoform X1 [K04730; EC 2.7.11.1]
IRAK4 (122427504): interleukin-1 receptor-associated kinase 4 isoform X1 [K04733; EC 2.7.11.1]
IRF7 (122430585): interferon regulatory factor 7 [K09447]
122452950: LOW QUALITY PROTEIN: interferon alpha-3-like [K05414]
122453310: interferon alpha-1-like [K05414]
122453141: interferon alpha-1-like [K05414]
122452999: interferon alpha-1-like [K05414]
122453000: interferon alpha-1-like [K05414]
122453001: interferon alpha-1 [K05414]
122452998: interferon alpha-1-like [K05414]
122453350: interferon alpha-1-like [K05414]
122453394: interferon beta-2-like [K05415]
122453400: interferon beta-2-like [K05415]
122453398: interferon beta-2 [K05415]
122453396: interferon beta-2-like [K05415]
122453397: interferon beta-2-like [K05415]
122453395: interferon beta-2-like [K05415]
TLR2 (122451361): toll-like receptor 2 [K10159]
TLR4 (122431924): toll-like receptor 4 [K10160]
TRAF6 (122449806): TNF receptor-associated factor 6 [K03175; EC 2.3.2.27]
CSNK2A1 (122447941): casein kinase II subunit alpha [K03097; EC 2.7.11.1]
CSNK2A2 (122420536): casein kinase II subunit alpha' [K03097; EC 2.7.11.1]
CSNK2B (122429545): casein kinase II subunit beta [K03115]
TNFAIP3 (122434091): tumor necrosis factor alpha-induced protein 3 [K11859; EC 3.4.19.12]
MAP3K7 (122422588): mitogen-activated protein kinase kinase kinase 7 isoform X1 [K04427; EC 2.7.11.25]
TAB2 (122433842): TGF-beta-activated kinase 1 and MAP3K7-binding protein 2 isoform X1 [K04404]
MAPK9 (122440572): mitogen-activated protein kinase 9 isoform X1 [K04440; EC 2.7.11.24]
MAPK10 (122428339): mitogen-activated protein kinase 10 isoform X1 [K04440; EC 2.7.11.24]
MAPK8 (122446321): mitogen-activated protein kinase 8 isoform X1 [K04440; EC 2.7.11.24]
JUN (122436906): transcription factor AP-1 [K04448]
FOS (122443873): proto-oncogene C-Fos [K04379]
IL1A (122442617): interleukin-1 alpha [K04383]
IL1B (122441784): interleukin-1 beta [K04519]
IL6 (122438196): interleukin-6 [K05405]
IL12A (122444988): interleukin-12 subunit alpha [K05406]
IL12B (122439617): interleukin-12 subunit beta [K05425]
IFNAR1 (122428739): interferon alpha/beta receptor 1 isoform X1 [K05130]
IFNAR2 (122428743): interferon alpha/beta receptor 2 isoform X1 [K05131]
RACK1 (122439996): receptor of activated protein C kinase 1 [K14753]
JAK1 (122436869): tyrosine-protein kinase JAK1 [K11217; EC 2.7.10.2]
TYK2 (122440425): non-receptor tyrosine-protein kinase TYK2 isoform X1 [K11219; EC 2.7.10.2]
STAT1 (122426277): signal transducer and activator of transcription 1-alpha/beta [K11220]
STAT2 (122427313): signal transducer and activator of transcription 2 [K11221]
IRF9 (122443169): interferon regulatory factor 9 [K04693]
122422848: 2'-5'-oligoadenylate synthase 1-like [K14216; EC 2.7.7.84]
122422854: 2'-5'-oligoadenylate synthase 1-like [K14216; EC 2.7.7.84]
122422844: 2'-5'-oligoadenylate synthase 1-like [K14216; EC 2.7.7.84]
122422833: 2'-5'-oligoadenylate synthase 2-like isoform X1 [K14216; EC 2.7.7.84]
ADAR (122432929): double-stranded RNA-specific adenosine deaminase isoform X1 [K12968; EC 3.5.4.37]
MX2 (122445359): interferon-induced GTP-binding protein Mx2 [K14754]
MX1 (122445360): interferon-induced GTP-binding protein Mx1 isoform X1 [K14754]
EIF2AK1 (122432775): eukaryotic translation initiation factor 2-alpha kinase 1 isoform X1 [K16194; EC 2.7.11.1]
EIF2AK2 (122441567): interferon-induced, double-stranded RNA-activated protein kinase isoform X1 [K16195; EC 2.7.11.1]
EIF2AK3 (122441770): eukaryotic translation initiation factor 2-alpha kinase 3 [K08860; EC 2.7.11.1]
EIF2AK4 (122443375): eIF-2-alpha kinase GCN2 isoform X1 [K16196; EC 2.7.11.1]
RAB9A (122435095): ras-related protein Rab-9A [K07899]
RAB9B (122435467): ras-related protein Rab-9B [K07900]
HSPA8 (122450003): LOW QUALITY PROTEIN: heat shock cognate 71 kDa protein [K03283]
122450010: heat shock cognate 71 kDa protein-like [K03283]
122423465: heat shock cognate 71 kDa protein-like [K03283]
HSPA6 (122430152): heat shock 70 kDa protein 6 [K03283]
122428193: heat shock cognate 71 kDa protein [K03283]
122430141: heat shock 70 kDa protein 1B [K03283]
122430140: heat shock 70 kDa protein 1B-like [K03283]
122430139: heat shock 70 kDa protein 1-like isoform X1 [K03283]
122441331: LOW QUALITY PROTEIN: eukaryotic translation initiation factor 3 subunit H-like [K03247]
EIF3H (122450888): eukaryotic translation initiation factor 3 subunit H [K03247]
122440684: LOW QUALITY PROTEIN: eukaryotic translation initiation factor 2 subunit 1-like [K03237]
EIF2S1 (122443773): eukaryotic translation initiation factor 2 subunit 1 [K03237]
RCHY1 (122428092): RING finger and CHY zinc finger domain-containing protein 1 [K10144; EC 2.3.2.27]
TP53 (122445826): cellular tumor antigen P53 [K04451]
TP73 (122452389): tumor protein P73 [K10148]
BBC3 (122421529): bcl-2-binding component 3 isoform X1 [K10132]
FASLG (122452409): tumor necrosis factor ligand superfamily member 6 [K04389]
FAS (122446181): tumor necrosis factor receptor superfamily member 6 isoform X1 [K04390]
TRADD (122421734): tumor necrosis factor receptor type 1-associated DEATH domain protein isoform X1 [K03171]
FADD (122431085): FAS-associated death domain protein [K02373]
CASP8 (122426570): caspase-8 [K04398; EC 3.4.22.61]
BID (122423034): BH3-interacting domain death agonist isoform X1 [K04726]
BAX (122421035): apoptosis regulator BAX isoform X1 [K02159]
BAK1 (122430151): bcl-2 homologous antagonist/killer [K14021]
BCL2 (122425862): apoptosis regulator Bcl-2 isoform X1 [K02161]
BCL2L1 (122448845): bcl-2-like protein 1 [K04570]
122449331: bcl-2-like protein 1 [K04570]
122441342: bcl-2-like protein 1 [K04570]
BAD (122430652): bcl2-associated agonist of cell death [K02158]
122438479: cytochrome c [K08738]
122440592: cytochrome c [K08738]
122432475: cytochrome c-like [K08738]
122434040: cytochrome c [K08738]
122435448: cytochrome c [K08738]
122443337: cytochrome c-like [K08738]
122453615: cytochrome c [K08738]
122444772: cytochrome c-like [K08738]
122454513: cytochrome c-like [K08738]
122436938: cytochrome c-like [K08738]
APAF1 (122423286): apoptotic protease-activating factor 1 isoform X1 [K02084]
CASP9 (122452241): caspase-9 [K04399; EC 3.4.22.62]
CASP3 (122432443): caspase-3 isoform X1 [K02187; EC 3.4.22.56]
CDKN1B (122423697): cyclin-dependent kinase inhibitor 1B [K06624]
CCND1 (122430666): G1/S-specific cyclin-D1 isoform X1 [K04503]
CCND2 (122424006): G1/S-specific cyclin-D2 [K10151]
CCND3 (122429373): G1/S-specific cyclin-D3 isoform X1 [K10152]
CCNE1 (122421575): G1/S-specific cyclin-E1 isoform X1 [K06626]
CCNE2 (122450896): G1/S-specific cyclin-E2 isoform X1 [K06626]
CDK4 (122427215): cyclin-dependent kinase 4 [K02089; EC 2.7.11.22]
CDK6 (122438094): cyclin-dependent kinase 6 [K02091; EC 2.7.11.22]
CDK2 (122427513): cyclin-dependent kinase 2 isoform X1 [K02206; EC 2.7.11.22]
122444227: uncharacterized protein LOC122444227 [K10784]
CD3D (122450232): T-cell surface glycoprotein CD3 delta chain [K06450]
CD3E (122450228): T-cell surface glycoprotein CD3 epsilon chain [K06451]
CD3G (122450336): T-cell surface glycoprotein CD3 gamma chain [K06452]
CD28 (122426779): T-cell-specific surface glycoprotein CD28 [K06470]
IL2 (122453281): interleukin-2 [K05429]
IL2RA (122448159): interleukin-2 receptor subunit alpha [K05068]
IL2RB (122423665): interleukin-2 receptor subunit beta isoform X1 [K05069]
122423666: interleukin-2 receptor subunit beta-like [K05069]
IL2RG (122434652): cytokine receptor common subunit gamma [K05070]
PIK3R2 (122440740): LOW QUALITY PROTEIN: phosphatidylinositol 3-kinase regulatory subunit beta [K02649]
PIK3R1 (122454626): phosphatidylinositol 3-kinase regulatory subunit alpha isoform X1 [K02649]
PIK3R3 (122437038): phosphatidylinositol 3-kinase regulatory subunit gamma isoform X1 [K02649]
PIK3CD (122451688): phosphatidylinositol 4,5-bisphosphate 3-kinase catalytic subunit delta isoform isoform X1 [K00922; EC 2.7.1.153]
122445271: phosphatidylinositol 4 [K00922; EC 2.7.1.153]
PIK3CA (122444906): phosphatidylinositol 4,5-bisphosphate 3-kinase catalytic subunit alpha isoform [K00922; EC 2.7.1.153]
CBLB (122428853): E3 ubiquitin-protein ligase CBL-B isoform X1 [K22517; EC 2.3.2.27]
AKT2 (122420500): RAC-beta serine/threonine-protein kinase [K04456; EC 2.7.11.1]
AKT3 (122452448): RAC-gamma serine/threonine-protein kinase isoform X1 [K04456; EC 2.7.11.1]
AKT1 (122455107): RAC-alpha serine/threonine-protein kinase [K04456; EC 2.7.11.1]
GSK3B (122445589): glycogen synthase kinase-3 beta isoform X1 [K03083; EC 2.7.11.26]
JAK3 (122440727): tyrosine-protein kinase JAK3 isoform X1 [K11218; EC 2.7.10.2]
STAT3 (122441604): signal transducer and activator of transcription 3 isoform X1 [K04692]
122441616: signal transducer and activator of transcription 5A [K11223]
122441627: signal transducer and activator of transcription 5B isoform X1 [K11224]
FCGR2B (122430161): low affinity immunoglobulin gamma Fc region receptor II-b isoform X1 [K12560]

## Compounds on the reference map, across all species
Phosphatidylinositol-3,4,5-trisphosphate

## Related pathways
Cell cycle; p53 signaling pathway; Ubiquitin mediated proteolysis; Apoptosis; Toll-like receptor signaling pathway; RIG-I-like receptor signaling pathway; JAK-STAT signaling pathway; Th1 and Th2 cell differentiation; T cell receptor signaling pathway
